Dimethylallyl diphosphate biosynthesis in Motilibacter peucedani

Class: Isoprenoid biosynthesis. Proteins placed by automatic annotation (unreviewed entries).

Sub-pathway: dimethylallyl diphosphate from (2E)-4-hydroxy-3-methylbutenyl diphosphate
Step 1 of 1: 4-hydroxy-3-methylbut-2-enyl diphosphate reductase (EC 1.17.7.4). Genes: ispH (CLV35_3898, A0A420XJR0), ispH (CLV35_2645, A0A420XLZ0)
  dimethylallyl diphosphate + 2 oxidized [2Fe-2S]-[ferredoxin] + H2O = (2E)-4-hydroxy-3-methylbut-2-enyl diphosphate + 2 reduced [2Fe-2S]-[ferredoxin] + 2 H(+) [RHEA:24825]
  isopentenyl diphosphate + 2 oxidized [2Fe-2S]-[ferredoxin] + H2O = (2E)-4-hydroxy-3-methylbut-2-enyl diphosphate + 2 reduced [2Fe-2S]-[ferredoxin] + 2 H(+) [RHEA:24488]
